L-histidine biosynthesis in Thermodesulfatator autotrophicus

Class: Amino-acid biosynthesis. Proteins placed by automatic annotation (unreviewed entries).

Sub-pathway: L-histidine from 5-phospho-alpha-D-ribose 1-diphosphate
Step 1 of 9: ATP phosphoribosyltransferase (EC 2.4.2.17). Genes: hisG (TH606_00160, A0A177E9U8)
  1-(5-phospho-beta-D-ribosyl)-ATP + diphosphate = 5-phospho-alpha-D-ribose 1-diphosphate + ATP [RHEA:18473]
Step 3 of 9: phosphoribosyl-AMP cyclohydrolase (EC 3.5.4.19); phosphoribosyl-ATP diphosphatase (EC 3.6.1.31). Genes: hisI (TH606_00155, A0A177EC16)
  1-(5-phospho-beta-D-ribosyl)-5'-AMP + H2O = 1-(5-phospho-beta-D-ribosyl)-5-[(5-phospho-beta-D-ribosylamino)methylideneamino]imidazole-4-carboxamide [RHEA:20049]
  1-(5-phospho-beta-D-ribosyl)-ATP + H2O = 1-(5-phospho-beta-D-ribosyl)-5'-AMP + diphosphate + H(+) [RHEA:22828]
Step 4 of 9: 1-(5-phosphoribosyl)-5-[(5-phosphoribosylamino)methylideneamino]imidazole-4-carboxamide isomerase (EC 5.3.1.16). Genes: hisA (TH606_00370, A0A177EC57)
  1-(5-phospho-beta-D-ribosyl)-5-[(5-phospho-beta-D-ribosylamino)methylideneamino]imidazole-4-carboxamide = 5-[(5-phospho-1-deoxy-D-ribulos-1-ylimino)methylamino]-1-(5-phospho-beta-D-ribosyl)imidazole-4-carboxamide [RHEA:15469]
Step 5 of 9: imidazole glycerol-phosphate synthase (EC 4.3.2.10); glutaminase (EC 3.5.1.2). Genes: hisH (TH606_01945, A0A177E8S7)
  5-[(5-phospho-1-deoxy-D-ribulos-1-ylimino)methylamino]-1-(5-phospho-beta-D-ribosyl)imidazole-4-carboxamide + L-glutamine = D-erythro-1-(imidazol-4-yl)glycerol 3-phosphate + 5-amino-1-(5-phospho-beta-D-ribosyl)imidazole-4-carboxamide + L-glutamate + H(+) [RHEA:24793]
  L-glutamine + H2O = L-glutamate + NH4(+) [RHEA:15889]
Step 6 of 9: imidazoleglycerol-phosphate dehydratase (EC 4.2.1.19). Genes: hisB (TH606_04215, A0A177E7M7)
  D-erythro-1-(imidazol-4-yl)glycerol 3-phosphate = 3-(imidazol-4-yl)-2-oxopropyl phosphate + H2O [RHEA:11040]
Step 7 of 9: histidinol-phosphate transaminase (EC 2.6.1.9). Genes: hisC (TH606_01565, A0A177EA75)
  L-histidinol phosphate + 2-oxoglutarate = 3-(imidazol-4-yl)-2-oxopropyl phosphate + L-glutamate [RHEA:23744]
Step 9 of 9: histidinol dehydrogenase (EC 1.1.1.23). Genes: hisD (TH606_09535, A0A177E582)
  L-histidinol + 2 NAD(+) + H2O = L-histidine + 2 NADH + 3 H(+) [RHEA:20641]
